Nitrate reduction (assimilation) in Longimycelium tulufanense

Class: Nitrogen metabolism. Proteins placed by automatic annotation (unreviewed entries).

Member: assimilatory sulfite reductase (ferredoxin) (EC 1.8.7.1). Genes: nasB (GCM10012275_11590, A0A8J3C6S0)
  hydrogen sulfide + 6 oxidized [2Fe-2S]-[ferredoxin] + 3 H2O = sulfite + 6 reduced [2Fe-2S]-[ferredoxin] + 7 H(+) [RHEA:23132]
